# Nicotinate and nicotinamide metabolism - Mycoplasmopsis californica ST-6
KEGG pathway mcr00760
Organism: Mycoplasmopsis californica ST-6 (Prokaryotes > Bacteria > Mycoplasmatota > Mycoplasmopsis)
Genes are placed on KEGG's reference pathway by orthology. The organism may not use every step.
Class: Metabolism > Metabolism of cofactors and vitamins

Reactions
  Nicotinate D-ribonucleotide <=> Deamino-NAD+. ATP + Nicotinate D-ribonucleotide <=> Diphosphate + Deamino-NAD+ (R03005, EC 2.7.7.18). Catalysed by nicotinate-nucleotide adenylyltransferase: nadD (MCFN_02870).
  Deamino-NAD+ => NAD+. ATP + Deamino-NAD+ + Ammonia <=> AMP + Diphosphate + NAD+ (R00189, EC 6.3.1.5). Catalysed by NAD+ synthase: nadE (MCFN_03415).
  Nicotinate D-ribonucleotide <=> Nicotinate. Nicotinate D-ribonucleotide + Diphosphate + ADP + Orthophosphate <=> Nicotinate + 5-Phospho-alpha-D-ribose 1-diphosphate + ATP + H2O + H+ (R01724, EC 6.3.4.21). Catalysed by nicotinate phosphoribosyltransferase: pncB (MCFN_02825).
  Nicotinate D-ribonucleoside <=> Nicotinate. Nicotinate D-ribonucleoside + Orthophosphate <=> Nicotinate + alpha-D-Ribose 1-phosphate + H+ (R02295, EC 2.4.2.1). Catalysed by purine-nucleoside phosphorylase: deoD (MCFN_02590).
  Nicotinamide D-ribonucleotide <=> NAD+. ATP + Nicotinamide D-ribonucleotide <=> Diphosphate + NAD+ (R00137, EC 2.7.7.18). Catalysed by nicotinate-nucleotide adenylyltransferase: nadD.
  Nicotinamide-beta-riboside <=> Nicotinamide. Nicotinamide-beta-riboside + Orthophosphate <=> Nicotinamide + alpha-D-Ribose 1-phosphate (R02294, EC 2.4.2.1). Catalysed by purine-nucleoside phosphorylase: deoD.
